Organism: Olea europaea var. sylvestris

Inferred computationally, by protein orthology, from the curated rice pathway; names of forms and residue numbers follow that pathway's proteins.

Steps (the source gives no order):

1. (22alpha)-hydroxy-campest-4-en-3-one+NADPH->(22alpha)-hydroxy-5alpha-campestan-3-one+NADP+
Equation: (22alpha)-hydroxy-campest-4-en-3-one + NADPH + H+ => (22alpha)-hydroxy-5alpha-campestan-3-one + NADP+
Takes place in: cytosol
Catalyst: 3-oxo-5-alpha-steroid 4-dehydrogenase, 3-oxo-5-alpha-steroid 4-dehydrogenase activity (EC 1.3.99.5)
Where:
  (22alpha)-hydroxy-campest-4-en-3-one = (22S)-22-hydroxycampest-4-en-3-one
  (22alpha)-hydroxy-5alpha-campestan-3-one = (5alpha,22S,24R)-22-hydroxyergostan-3-one
  3-oxo-5-alpha-steroid 4-dehydrogenase = any of OE9A009950, Homologues of 3-oxo-5-alpha-steroid 4-dehydrogenase (LOC_OS01G05670.1), OE9A072894, Homologues of 3-oxo-5-alpha-steroid 4-dehydrogenase (LOC_OS07G06800.1)
  Homologues of 3-oxo-5-alpha-steroid 4-dehydrogenase (LOC_OS01G05670.1) = any of OE9A117578, OE9A065720
  Homologues of 3-oxo-5-alpha-steroid 4-dehydrogenase (LOC_OS07G06800.1) = any of OE9A077716, OE9A063529, OE9A060413

2. campest-4-en-3-one+NADPH->(5alpha)-campestan-3-one+NADP+
Equation: campest-4-en-3-one + NADPH + H+ => (5alpha)-campestan-3-one + NADP+
Takes place in: cytosol
Catalyst: OE9A009950, oxidoreductase activity, acting on the CH-CH group of donors, NAD or NADP as acceptor (EC 1.3.1)

Participating genes (7): OE9A009950, OE9A060413, OE9A063529, OE9A065720, OE9A072894, OE9A077716, OE9A117578

Name of the pathway: Brassinosteroid biosynthesis II
Plant Reactome R-OES-1119456; GO: brassinosteroid biosynthetic process (GO:0016132)

Part of: Hormone signaling, transport, and metabolism